Organism: Cystobacter fuscus DSM 2262. Proteins placed by automatic annotation (unreviewed entries).

Sub-pathway: 5-aminolevulinate from L-glutamyl-tRNA(Glu)
Step 1 of 2: glutamyl-tRNA reductase (EC 1.2.1.70). Genes: hemA (D187_006077, S9R465)
  (S)-4-amino-5-oxopentanoate + tRNA(Glu) + NADP(+) = L-glutamyl-tRNA(Glu) + NADPH + H(+) [RHEA:12344]
Step 2 of 2: glutamate-1-semialdehyde 2,1-aminomutase (EC 5.4.3.8). Genes: hemL (D187_004448, S9Q985)
  (S)-4-amino-5-oxopentanoate = 5-aminolevulinate [RHEA:14265]

Sub-pathway: coproporphyrinogen-III from 5-aminolevulinate
Step 1 of 4: porphobilinogen synthase (EC 4.2.1.24). Genes: D187_003063 (S9QCV9)
  2 5-aminolevulinate = porphobilinogen + 2 H2O + H(+) [RHEA:24064]
Step 2 of 4: hydroxymethylbilane synthase (EC 2.5.1.61). Genes: hemC (D187_006076, S9PMK5)
  4 porphobilinogen + H2O = hydroxymethylbilane + 4 NH4(+) [RHEA:13185]
Step 3 of 4: uroporphyrinogen-III synthase (EC 4.2.1.75). Genes: D187_006075 (S9PKZ1)
  hydroxymethylbilane = uroporphyrinogen III + H2O [RHEA:18965]
Step 4 of 4: uroporphyrinogen decarboxylase (EC 4.1.1.37). Genes: hemE (D187_008910, S9PJV6)
  uroporphyrinogen III + 4 H(+) = coproporphyrinogen III + 4 CO2 [RHEA:19865]

Pathway: protoporphyrin-IX biosynthesis (porphyrin-containing compound metabolism) in Cystobacter fuscus DSM 2262.
